Organism: Methylobacterium tarhaniae. Proteins placed by automatic annotation (unreviewed entries).

Sub-pathway: L-valine from pyruvate
Step 1 of 4: acetolactate synthase (EC 2.2.1.6). Genes: VQ03_16210 (A0A0J6SUW1), VQ03_16215 (A0A0J6VIY6)
  2 pyruvate + H(+) = (2S)-2-acetolactate + CO2 [RHEA:25249]
Step 2 of 4: ketol-acid reductoisomerase (NADP(+)) (EC 1.1.1.86); ketol-acid reductoisomerase [NAD(P)(+)] (EC 1.1.1.383). Genes: ilvC (VQ03_16185, A0A0J6SUV7)
  (2R)-2,3-dihydroxy-3-methylbutanoate + NADP(+) = (2S)-2-acetolactate + NADPH + H(+) [RHEA:22068]
  (2R,3R)-2,3-dihydroxy-3-methylpentanoate + NADP(+) = (S)-2-ethyl-2-hydroxy-3-oxobutanoate + NADPH + H(+) [RHEA:13493]
Step 3 of 4: dihydroxy-acid dehydratase (EC 4.2.1.9). Genes: ilvD (VQ03_10080, A0A0J6VTW7)
  (2R)-2,3-dihydroxy-3-methylbutanoate = 3-methyl-2-oxobutanoate + H2O [RHEA:24809]
  (2R,3R)-2,3-dihydroxy-3-methylpentanoate = (S)-3-methyl-2-oxopentanoate + H2O [RHEA:27694]
Step 3 of 4: dihydroxy-acid dehydratase (EC 4.2.1.9). Genes: ilvD (VQ03_24725, A0A0J6SJ79)
  (2R,3R)-2,3-dihydroxy-3-methylpentanoate = (S)-3-methyl-2-oxopentanoate + H2O [RHEA:27694]
  (2R)-2,3-dihydroxy-3-methylbutanoate = 3-methyl-2-oxobutanoate + H2O [RHEA:24809]
Step 4 of 4: branched-chain-amino-acid transaminase (EC 2.6.1.42). Genes: ilvE (VQ03_29155, A0A0J6S374)
  L-valine + 2-oxoglutarate = 3-methyl-2-oxobutanoate + L-glutamate [RHEA:24813]
  L-leucine + 2-oxoglutarate = 4-methyl-2-oxopentanoate + L-glutamate [RHEA:18321]
  L-isoleucine + 2-oxoglutarate = (S)-3-methyl-2-oxopentanoate + L-glutamate [RHEA:24801]

Pathway: L-valine biosynthesis (amino-acid biosynthesis) in Methylobacterium tarhaniae.
